Organism: Chenopodium quinoa
Source: MapMan bin assignment (PLAZA 5.0)

Hydrolase acting on ester bond (25):
- AUR62007128
- AUR62011027
- AUR62011039
- AUR62014742
- AUR62022329
- AUR62024510
- AUR62026404
- AUR62028182
- AUR62033378
- AUR62042437
- LOC110693757 (endonuclease 4-like)
- LOC110700785 (phospholipase D gamma 1-like)
- LOC110705563 (peptidyl-tRNA hydrolase 2, mitochondrial-like)
- LOC110706716 (endonuclease 4-like)
- LOC110706825 (endonuclease 4-like)
- LOC110707340 (S-formylglutathione hydrolase)
- LOC110717388 (peptidyl-tRNA hydrolase 2, mitochondrial-like)
- LOC110721499 (3-hydroxyisobutyryl-CoA hydrolase-like protein 1, mitochondrial)
- LOC110721654 (phospholipase D delta-like)
- LOC110729074 (3-hydroxyisobutyryl-CoA hydrolase-like protein 3, mitochondrial)
- LOC110729092 (3-hydroxyisobutyryl-CoA hydrolase-like protein 3, mitochondrial)
- LOC110730068 (palmitoyl-protein thioesterase 1-like)
- LOC110730341 (palmitoyl-protein thioesterase 1-like)
- LOC110737921 (fructose-1,6-bisphosphatase, chloroplastic-like)
- LOC110740069 (fructose-1,6-bisphosphatase, chloroplastic-like)

Glycosylase (258):
AUR62000149, AUR62000157, AUR62000257, AUR62001784, AUR62002112, AUR62002462, AUR62002580, AUR62002742, AUR62002898, AUR62003567, AUR62004695, AUR62005147, AUR62005389, AUR62005402, AUR62005404, AUR62005885, AUR62006066, AUR62006605, AUR62006667, AUR62007525, AUR62008642, AUR62009572, AUR62010049, AUR62010187, AUR62010339,
AUR62010502, AUR62010732, AUR62010828, AUR62010870, AUR62010875, AUR62010896, AUR62010917, AUR62011031, AUR62011152, AUR62011239, AUR62011524, AUR62011550, AUR62012084, AUR62012199, AUR62012371, AUR62012372, AUR62013188, AUR62013335, AUR62014051, AUR62014062, AUR62014064, AUR62014087, AUR62014289, AUR62014433, AUR62014939,
AUR62015193, AUR62015494, AUR62015867, AUR62015926, AUR62015927, AUR62016078, AUR62016162, AUR62016342, AUR62016353, AUR62016517, AUR62016555, AUR62017421, AUR62017882, AUR62018053, AUR62018518, AUR62018963, AUR62018966, AUR62019239, AUR62019243, AUR62019244, AUR62019330, AUR62019628, AUR62019827, AUR62020357, AUR62020690,
AUR62020748, AUR62020901, AUR62021100, AUR62021121, AUR62021380, AUR62021381, AUR62021382, AUR62021383, AUR62021388, AUR62021406, AUR62022784, AUR62023611, AUR62023732, AUR62023733, AUR62024376, AUR62024911, AUR62025193, AUR62025531, AUR62025647, AUR62025909, AUR62025911, AUR62027807, AUR62028035, AUR62028044, AUR62028233,
AUR62028338, AUR62029270, AUR62029347, AUR62029645, AUR62029646, AUR62029647, AUR62030002, AUR62030194, AUR62030593, AUR62030631, AUR62031280, AUR62031421, AUR62031439, AUR62031499, AUR62031781, AUR62032888, AUR62033126, AUR62033130, AUR62033131, AUR62034146, AUR62034224, AUR62034565, AUR62035076, AUR62035296, AUR62035346,
AUR62036187, AUR62037014, AUR62038132, AUR62038147, AUR62039380, AUR62039595, AUR62039854, AUR62039855, AUR62039856, AUR62039857, AUR62039858, AUR62039859, AUR62039860, AUR62040682, AUR62041464, AUR62043338, AUR62043601, AUR62043986, AUR62044056, AUR62044259, LOC110682423, LOC110682447, LOC110682448, LOC110682449, LOC110683189,
LOC110683418, LOC110683530, LOC110683753, LOC110683916, LOC110683918, LOC110684176, LOC110684308, LOC110684334, LOC110684494, LOC110685747, LOC110685748, LOC110686134, LOC110687801, LOC110688204, LOC110688304, LOC110688527, LOC110688825, LOC110689794, LOC110692339, LOC110692340, LOC110692341, LOC110692342, LOC110692456, LOC110692664, LOC110692797,
LOC110693890, LOC110694177, LOC110694719, LOC110695398, LOC110697973, LOC110699037, LOC110699068, LOC110699447, LOC110701045, LOC110701220, LOC110701305, LOC110702620, LOC110703044, LOC110703264, LOC110703373, LOC110704748, LOC110704749, LOC110705221, LOC110706626, LOC110707228, LOC110708804, LOC110709611, LOC110709675, LOC110709816, LOC110710231,
LOC110710240, LOC110712919, LOC110712935, LOC110713681, LOC110715014, LOC110715744, LOC110715807, LOC110716307, LOC110716821, LOC110716992, LOC110717033, LOC110717077, LOC110718009, LOC110718010, LOC110718096, LOC110718279, LOC110721819, LOC110722071, LOC110722593, LOC110723874, LOC110724597, LOC110726044, LOC110726050, LOC110727206, LOC110727208,
LOC110727761, LOC110727762, LOC110727928, LOC110728298, LOC110728299, LOC110729082, LOC110729566, LOC110729591, LOC110729759, LOC110730917, LOC110731192, LOC110732689, LOC110732970, LOC110734227, LOC110736005, LOC110736156, LOC110736157, LOC110736258, LOC110736259, LOC110736377, LOC110736546, LOC110736635, LOC110736920, LOC110737175, LOC110737191,
LOC110737214, LOC110738534, LOC110738535, LOC110738576, LOC110738670, LOC110739235, LOC110739313, LOC110739319

Hydrolase acting on peptide bond (33):
LOC110685324 LOC110689304 LOC110703650 AUR62024100 LOC110718262 LOC110721635 AUR62043331 AUR62005150 AUR62007932 LOC110724740 LOC110686202 AUR62031187 AUR62031218 LOC110739376 AUR62035378 LOC110691266 AUR62010057 LOC110685328 AUR62003125 LOC110686144 LOC110683727 LOC110714020 LOC110736908 LOC110735039 LOC110699735
LOC110725121 AUR62016143 LOC110722838 LOC110721344 AUR62036766 AUR62034550 LOC110719803 AUR62036872

Hydrolase acting on carbon-nitrogen bond, other than peptide bond (16):
- AUR62000790
- AUR62003839
- AUR62010031
- AUR62010128
- AUR62010192
- AUR62010193
- AUR62010194
- AUR62010200
- AUR62010201
- AUR62010205
- AUR62013192
- AUR62023644
- LOC110682012 (aminoacylase-1-like)
- LOC110682076 (aminoacylase-1-like)
- LOC110713942 (aminoacylase-1-like)
- LOC110716813 (aminoacylase-1-like)

Hydrolase acting on acid anhydride (35):
- AUR62008134
- AUR62011109
- AUR62012294
- AUR62015168
- AUR62015314
- AUR62017620
- AUR62018471
- AUR62018511
- AUR62020908
- AUR62022129
- AUR62028295
- AUR62028716
- AUR62030487
- AUR62035305
- AUR62040349
- AUR62042500
- AUR62043812
- LOC110683796 (apyrase 2-like)
- LOC110687827 (manganese-dependent ADP-ribose/CDP-alcohol diphosphatase-like)
- LOC110699324 (probable apyrase 7)
- LOC110700317 (dCTP pyrophosphatase 1-like)
- LOC110700364 (probable apyrase 7)
- LOC110704739 (inosine triphosphate pyrophosphatase-like)
- LOC110709975 (katanin p60 ATPase-containing subunit A-like 2)
- LOC110710331 (apyrase 2-like)
- LOC110711699 (14 kDa zinc-binding protein-like)
- LOC110714087 (spastin-like)
- LOC110714862 (14 kDa zinc-binding protein-like)
- LOC110714868 (14 kDa zinc-binding protein-like)
- LOC110718132 (dCTP pyrophosphatase 1-like)
- LOC110721399 (spastin-like)
- LOC110727565 (dCTP pyrophosphatase 1-like)
- LOC110727608 (probable apyrase 7)
- LOC110728552 (katanin p60 ATPase-containing subunit A-like 2)
- LOC110729149 (nudix hydrolase 19, chloroplastic)

MapMan bin: Enzyme classification > EC_3 hydrolases
Identifier: 50.3
Parent bin: Enzyme classification
Child terms with annotated genes: Enzyme classification > EC_3 hydrolases > EC_3.1 hydrolase acting on ester bond (25); Enzyme classification > EC_3 hydrolases > EC_3.2 glycosylase (258); Enzyme classification > EC_3 hydrolases > EC_3.4 hydrolase acting on peptide bond (peptidase) (33); Enzyme classification > EC_3 hydrolases > EC_3.5 hydrolase acting on carbon-nitrogen bond, other than peptide bond (16); Enzyme classification > EC_3 hydrolases > EC_3.6 hydrolase acting on acid anhydride (35)
